Organism: Alaudala cheleensis. Proteins placed by automatic annotation (unreviewed entries).

Sub-pathway: orotate from (S)-dihydroorotate (quinone route)
Step 1 of 1: dihydroorotate dehydrogenase (quinone) (EC 1.3.5.2). Genes: Dhodh (ALACHE_R03727, A0A7L2CJP0)
  (S)-dihydroorotate + a quinone = orotate + a quinol [RHEA:30187]

Sub-pathway: UMP from orotate
Step 2 of 2: orotidine-5'-phosphate decarboxylase (EC 4.1.1.23); orotate phosphoribosyltransferase (EC 2.4.2.10). Genes: Umps (ALACHE_R03451, A0A7L2C688)
  orotidine 5'-phosphate + H(+) = UMP + CO2 [RHEA:11596]
  orotidine 5'-phosphate + diphosphate = orotate + 5-phospho-alpha-D-ribose 1-diphosphate [RHEA:10380]

Pathway: UMP biosynthesis via de novo pathway (pyrimidine metabolism) in Alaudala cheleensis.
